Polypeptide chain elongation in Mycobacterium pseudokansasii

Class: Protein biosynthesis. Proteins placed by automatic annotation (unreviewed entries).

Other members. Genes: efp (LAUMK142_02372, A0A498QTB2)
